Coenzyme A biosynthesis in Latilactobacillus sakei subsp. sakei 23K

Class: Cofactor biosynthesis. Proteins placed by automatic annotation (unreviewed entries).

Sub-pathway: CoA from (R)-pantothenate
Step 3 of 5: phosphopantothenoylcysteine decarboxylase (EC 4.1.1.36); phosphopantothenate--cysteine ligase (CTP) (EC 6.3.2.5). Genes: dfp (LCA_0687, Q38XT8)
  N-[(R)-4-phosphopantothenoyl]-L-cysteine + H(+) = (R)-4'-phosphopantetheine + CO2 [RHEA:16793]
  (R)-4'-phosphopantothenate + L-cysteine + CTP = N-[(R)-4-phosphopantothenoyl]-L-cysteine + CMP + diphosphate + H(+) [RHEA:19397]
